Organism: Paracidovorax avenae ATCC 19860. Proteins placed by automatic annotation (unreviewed entries).

Sub-pathway: carbamoyl phosphate from L-arginine
Step 2 of 2: ornithine carbamoyltransferase (EC 2.1.3.3). Genes: arcB (Acav_1176, F0QCV5)
  carbamoyl phosphate + L-ornithine = L-citrulline + phosphate + H(+) [RHEA:19513]

Pathway: L-arginine degradation via ADI pathway (amino-acid degradation) in Paracidovorax avenae ATCC 19860.
